Peroxisome - Candidatus Mancarchaeum acidiphilum Mia14
KEGG pathway marh04146
Organism: Candidatus Mancarchaeum acidiphilum Mia14 (Prokaryotes > Archaea > Microcaldota > Mancarchaeum)
Projected from a reference pathway through KEGG orthologs, so not all of it need apply to this organism.
Only part of this genome's gene assignments is listed here.
Class: Cellular Processes > Transport and catabolism

Peroxisomes are essential organelles that play a key role in redox signalling and lipid homeostasis. They contribute to many crucial metabolic processes such as fatty acid oxidation, biosynthesis of ether lipids and free radical detoxification. The biogenesis of peroxisomes starts with the early peroxins PEX3, PEX16 and PEX19 and proceeds via several steps. The import of membrane proteins into peroxisomes needs PEX19 for recognition, targeting and insertion via docking at PEX3. Matrix proteins in the cytosol are recognized by peroxisomal targeting signals (PTS) and transported to the docking complex at the peroxisomal membrane. Peroxisomes' deficiencies lead to severe and often fatal inherited peroxisomal disorders (PD). PDs are usually classified in two groups. The first group is disorders of peroxisome biogenesis which include Zellweger syndrome, and the second group is single peroxisomal enzyme deficiencies.

Genes
  Mia14_0227: superoxide dismutase [K04564; EC 1.15.1.1]
